Organism: Citrus clementina
Source: MapMan bin assignment (PLAZA 5.0)

Genes assigned to this bin (2):
- LOC18033659 (anthranilate synthase alpha subunit 2, chloroplastic)
- LOC18043414 (anthranilate synthase alpha subunit 1, chloroplastic)

MapMan bin: Amino acid metabolism > biosynthesis > shikimate family > tryptophan > anthranilate synthase heterodimer > subunit alpha
Identifier: 4.1.5.3.1.1
Parent bin: Amino acid metabolism > biosynthesis > shikimate family > tryptophan > anthranilate synthase heterodimer
